Organism: Homo sapiens
Evidence: text mining, prediction, high-throughput screens or automatic expansion of pathway diagrams; not curated as such by hand

Text-mined or predicted regulation:
- Transcription factors without a cited paper, each regulates transcription of [this gene product]: CEBPA, CTCF, FOXA1, GATA3, RUNX1, STAT1, TFAP2C [PAZAR, DoRothEA confidence D]; HNF4A [HOCOMOCO, PAZAR, DoRothEA confidence C]

Intercellular roles and location: intracellular

Target: FAM170A
Identifier: A1A519
Protein name: Protein FAM170A